MapMan bin: Protein homeostasis > proteolysis > aspartic-type peptidase activities > A1-class protease (Pepsin)
Species: Oryza sativa Kitaake
Database: MapMan bin assignment (PLAZA 5.0)
Identifier: 19.4.3.1
Parent bin: Protein homeostasis > proteolysis > aspartic-type peptidase activities

Genes assigned to this bin (118):
OsKitaake03g067500, OsKitaake07g171500, OsKitaake01g463800, OsKitaake06g077900, OsKitaake11g057100, OsKitaake01g464700, OsKitaake04g080800, OsKitaake06g012400, OsKitaake05g027600, OsKitaake05g155200, OsKitaake01g463700, OsKitaake01g345900, OsKitaake06g128200, OsKitaake08g182100, OsKitaake01g290600, OsKitaake05g155500, OsKitaake10g174900, OsKitaake04g079833, OsKitaake10g175200, OsKitaake09g182800, OsKitaake12g040700, OsKitaake10g175100, OsKitaake12g054700, OsKitaake06g284400, OsKitaake04g147000,
OsKitaake04g147100, OsKitaake02g320700, OsKitaake05g145500, OsKitaake07g171300, OsKitaake05g266100, OsKitaake03g157400, OsKitaake12g110800, OsKitaake05g155400, OsKitaake01g464600, OsKitaake02g312800, OsKitaake03g126200, OsKitaake05g284100, OsKitaake07g213800, OsKitaake12g191300, OsKitaake09g141766, OsKitaake06g011400, OsKitaake07g258600, OsKitaake10g174500, OsKitaake03g157300, OsKitaake01g132200, OsKitaake06g128500, OsKitaake11g073900, OsKitaake04g080300, OsKitaake04g309100, OsKitaake08g182200,
OsKitaake10g174800, OsKitaake01g464000, OsKitaake10g175400, OsKitaake06g212000, OsKitaake01g252400, OsKitaake07g171200, OsKitaake01g231300, OsKitaake01g305400, OsKitaake06g012500, OsKitaake10g175500, OsKitaake01g270000, OsKitaake02g313100, OsKitaake05g287900, OsKitaake03g157100, OsKitaake07g171800, OsKitaake01g397100, OsKitaake08g068700, OsKitaake10g174700, OsKitaake06g013601, OsKitaake01g464100, OsKitaake03g157500, OsKitaake04g079700, OsKitaake06g128100, OsKitaake01g055700, OsKitaake04g048300,
OsKitaake05g223000, OsKitaake01g279200, OsKitaake01g238000, OsKitaake04g316100, OsKitaake10g081000, OsKitaake08g068500, OsKitaake06g075000, OsKitaake06g109700, OsKitaake04g208400, OsKitaake02g141600, OsKitaake05g141200, OsKitaake07g171700, OsKitaake01g476100, OsKitaake09g122900, OsKitaake09g104000, OsKitaake02g335500, OsKitaake06g013900, OsKitaake05g155300, OsKitaake05g258200, OsKitaake01g413300, OsKitaake05g283300, OsKitaake08g094600, OsKitaake06g011600, OsKitaake11g057700, OsKitaake09g194300,
OsKitaake08g068801, OsKitaake02g167200, OsKitaake04g073400, OsKitaake04g246200, OsKitaake06g128300, OsKitaake03g157000, OsKitaake01g413200, OsKitaake01g463600, OsKitaake11g057501, OsKitaake01g463500, OsKitaake12g119000, OsKitaake09g106600, OsKitaake01g464800, OsKitaake09g122700, OsKitaake02g312900, OsKitaake06g127800, OsKitaake10g175300, OsKitaake01g027400
